MapMan bin: Nucleotide metabolism > purines > ribonucleotide (RN) anabolism > aminoimidazole RN synthetase (PUR5)
Species: Spirodela polyrhiza
Database: MapMan bin assignment (MapMan store resource 545)
Identifier: 6.1.1.5
Parent bin: Nucleotide metabolism > purines > ribonucleotide (RN) anabolism

Genes assigned to this bin (1):
- spipo9g0008500
